L-arginine degradation via AST pathway in Photobacterium marinum

Class: Amino-acid degradation. Proteins placed by automatic annotation (unreviewed entries).

Sub-pathway: L-glutamate and succinate from L-arginine
Step 2 of 5: N-succinylarginine dihydrolase (EC 3.5.3.23). Genes: astB (C942_04553, L8JH64)
  N(2)-succinyl-L-arginine + 2 H2O + 2 H(+) = N(2)-succinyl-L-ornithine + 2 NH4(+) + CO2 [RHEA:19533]
Step 4 of 5: succinylglutamate-semialdehyde dehydrogenase (EC 1.2.1.71). Genes: astD (C942_03004, L8J4X5)
  N-succinyl-L-glutamate 5-semialdehyde + NAD(+) + H2O = N-succinyl-L-glutamate + NADH + 2 H(+) [RHEA:10812]
Step 5 of 5: succinylglutamate desuccinylase (EC 3.5.1.96). Genes: astE (C942_03283, L8J8G0)
  N-succinyl-L-glutamate + H2O = L-glutamate + succinate [RHEA:15169]
